Glycerophospholipid metabolism in Halomonas huangheensis

Class: Membrane lipid metabolism. Proteins placed by automatic annotation (unreviewed entries).

Member: glycerol-3-phosphate dehydrogenase [NAD(P)(+)] (EC 1.1.1.94); glycerol-3-phosphate dehydrogenase (NAD(+)) (EC 1.1.1.8). Genes: gpsA (BJB45_03790, W1N3W9)
  sn-glycerol 3-phosphate + NAD(+) = dihydroxyacetone phosphate + NADH + H(+) [RHEA:11092]
  sn-glycerol 3-phosphate + NADP(+) = dihydroxyacetone phosphate + NADPH + H(+) [RHEA:11096]
